Starch and sucrose metabolism in Clavibacter michiganensis subsp. nebraskensis NCPPB 2581
Subsystem of Path2Models BMID000000142187, a genome-scale metabolic model of Clavibacter michiganensis subsp. nebraskensis NCPPB 2581. It holds 29 reactions and 33 genes.
The model assigns no subsystems; reactions are grouped by the KEGG pathway of their KEGG reaction, so a group may be only a fragment of its pathway. Arrows are two-way because the pipeline did not curate directions.

reaction | equation | compartment | EC | gene rule | PMID
alpha-D-Glucose 6-phosphate ketol-isomerase | beta-D-fructofuranose 6-phosphate(2-) ⇌ alpha-D-glucose 6-phosphate(2-) | intracellular | 5.3.1.9 | CMN_RS08465 | -
alpha-D-Glucose 1-phosphate 1,6-phosphomutase | alpha-D-glucose 6-phosphate(2-) ⇌ alpha-D-glucose 1-phosphate(2-) | intracellular | 5.4.2.10, 5.4.2.2, 5.4.2.5, 5.4.2.6, 5.4.2.8 | pgm | -
UTP:alpha-D-glucose-1-phosphate uridylyltransferase | H(+) + diphosphate(3-) + UDP-D-glucose(2-) ⇌ H(+) + UTP (3-) + alpha-D-glucose 1-phosphate(2-) | intracellular | 2.7.7.9 | galU | -
ATP:alpha-D-glucose-1-phosphate adenylyltransferase | H(+) + ATP + alpha-D-glucose 1-phosphate(2-) ⇌ diphosphate(3-) + ADP-D-glucose | intracellular | 2.7.7.27 | CMN_RS08380 | -
ADP-glucose:1,4-alpha-D-glucan 4-alpha-D-glucosyltransferase | linear maltodextrin + ADP ⇌ ADP-D-glucose + linear maltodextrin | intracellular | 2.4.1.21 | glgA | -
1,4-alpha-D-Glucan:1,4-alpha-D-glucan 6-alpha-D-(1,4-alpha-D-glucano)-transferase | linear maltodextrin ⇌ starch | intracellular | 2.4.1.18 | glgB | -
1,4-alpha-D-Glucan glucanohydrolase | starch ⇌ starch + H2O | intracellular | 3.2.1.1 | treS | -
1,4-alpha-D-Glucan:orthophosphate alpha-D-glucosyltransferase | linear maltodextrin + alpha-D-glucose 1-phosphate(2-) ⇌ starch + phosphate | intracellular | 2.4.1.1 | glgP | -
R09995 | alpha,alpha-trehalose ⇌ starch | intracellular | - | glgX or CMN_RS06730 or treZ or treY or glgX | -
Sucrose:1,4-alpha-D-glucan 4-alpha-D-glucosyltransferase | sucrose + linear maltodextrin ⇌ beta-D-fructofuranose + linear maltodextrin | intracellular | 2.4.1.4 | CMN_RS12255 | -
alpha-maltose 1-phosphate:(1->4)-alpha-D-glucan 4-alpha-D-maltosyltransferase | linear maltodextrin + phosphate ⇌ alpha-maltose 1-phosphate + linear maltodextrin | intracellular | 2.4.99.16 | CMN_RS06715 | -
1,4-alpha-D-Glucan:1,4-alpha-D-glucan 4-alpha-D-glycosyltransferase | maltose ⇌ D-glucopyranose + linear maltodextrin | intracellular | 2.4.1.25 | CMN_RS13610 | -
Sucrose:2,1-beta-D-fructan 1-beta-D-fructosyltransferase | sucrose + Levan ⇌ D-glucopyranose + Levan | intracellular | 2.4.1.10 | CMN_RS02800 | -
2,6-beta-D-Fructan fructanohydrolase | H2O + Levan ⇌ Levan | intracellular | 3.2.1.65 | CMN_RS01785 or CMN_RS01790 or CMN_RS02795 | -
ATP:D-fructose 6-phosphotransferase | H(+) + ADP + beta-D-fructofuranose 6-phosphate(2-) ⇌ beta-D-fructofuranose + ATP | intracellular | 2.7.1.1, 2.7.1.4 | CMN_RS13825 | -
Sucrose 6-phosphate fructohydrolase | H2O + Sucrose 6-phosphate ⇌ beta-D-fructofuranose + alpha-D-glucose 6-phosphate(2-) | intracellular | 3.2.1.26, 3.2.1.- | CMN_RS01815 | -
ATP:alpha-D-glucose 6-phosphotransferase | H(+) + alpha-D-glucose 6-phosphate(2-) + ADP ⇌ ATP + alpha-D-glucose | intracellular | 2.7.1.1, 2.7.1.2 | CMN_RS09185 or CMN_RS10425 or ppgK or CMN_RS14410 | -
sucrose alpha-glucohydrolase | sucrose + H2O ⇌ beta-D-fructofuranose + alpha-D-glucose | intracellular | 3.2.1.20, 3.2.1.21, 3.2.1.22, 3.2.1.26, 3.2.1.48 | CMN_RS13610 or CMN_RS01815 | -
D-Glucoside glucohydrolase | H2O + D-glucoside ⇌ a primary alcohol + alpha-D-glucose | intracellular | 3.2.1.21 | CMN_RS01260 or CMN_RS04435 or CMN_RS04905 | -
maltose glucohydrolase | maltose + H2O ⇌ 2 alpha-D-glucose | intracellular | 3.2.1.20 | CMN_RS13610 | -
alpha-D-Glucose 6-phosphate phosphohydrolase | H2O + alpha-D-glucose 6-phosphate(2-) ⇌ phosphate + alpha-D-glucose | intracellular | 3.1.3.9 | ppgK or CMN_RS09185 or CMN_RS10425 or CMN_RS14410 | -
UDPglucose:D-glucose-6-phosphate 1-alpha-D-glucosyltransferase | H(+) + UDP + alpha,alpha-trehalose 6-phosphate(2-) ⇌ alpha-D-glucose 6-phosphate(2-) + UDP-D-glucose(2-) | intracellular | 2.4.1.15 | CMN_RS05130 | -
UDP-glucose:NAD+ 6-oxidoreductase | H2O + UDP-D-glucose(2-) + 2 NAD(+) ⇌ 3 H(+) + 2 NADH(2-) + UDP-alpha-D-glucuronate(3-) | intracellular | 1.1.1.22 | CMN_RS06885 | -
UDP-glucose:glycogen 4-alpha-D-glucosyltransferase | UDP + Cellulose ⇌ UDP-D-glucose(2-) + Cellulose | intracellular | 2.4.1.12 | CMN_RS11015 | -
1,4-beta-D-Glucan glucohydrolase | H2O + Cellulose ⇌ beta-D-glucose + Cellulose | intracellular | 3.2.1.21 | CMN_RS01260 or CMN_RS04435 or CMN_RS04905 | -
cellobiose glucohydrolase | H2O + cellobiose ⇌ 2 beta-D-glucose | intracellular | 3.2.1.21 | CMN_RS01260 or CMN_RS04435 or CMN_RS04905 | -
1,4-(1,3;1,4)-beta-D-Glucan 4-glucanohydrolase | H2O + Cellulose ⇌ cellobiose + Cellulose | intracellular | 3.2.1.4, 3.2.1.91 | CMN_RS11795 | -
Trehalose-6-phosphate phosphohydrolase | H2O + alpha,alpha-trehalose 6-phosphate(2-) ⇌ alpha,alpha-trehalose + phosphate | intracellular | 3.1.3.12 | otsB | -
Maltose alpha-D-glucosylmutase | alpha,alpha-trehalose ⇌ maltose | intracellular | 5.4.99.16, 5.4.99.6 | treS | -